Vesicle trafficking > endocytic trafficking > Retromer-mediated protein recycling > Retromer complex > component VPS29
Marchantia polymorpha, MapMan bin assignment (PLAZA 5.0)

Identifier: 22.4.2.1.2
Parent bin: Vesicle trafficking > endocytic trafficking > Retromer-mediated protein recycling > Retromer complex

Genes assigned to this bin (1):
- Mapoly0081s0078
